# Amino acid metabolism > amino acid degradation > aromatic amino acids > aromatic amino acid decarboxylase

Organism: Manihot esculenta
Source: MapMan bin assignment (MapMan store resource 540)

Genes assigned to this bin (2):
- LOC110628599 (tyrosine decarboxylase 2)
- LOC110627254 (tryptophan decarboxylase TDC1)

Identifier: 4.6.8.3
Parent bin: Amino acid metabolism > amino acid degradation > aromatic amino acids
